A KEGG organism pathway
Organism: Moschus berezovskii (Chinese forest musk deer) (Eukaryotes > Animals > Mammals > Artiodactyla)
The steps and any description are KEGG's general ones. This genome's genes are matched to them by orthology.

[Interactions and regulation (reference wiring, genes placed by orthology)]
  KRAS activates PIK3CB group (PIK3CB, PIK3CD, PIK3R3, PIK3R1, PIK3R2), BRAF/RAF1/ARAF and RALGDS.
  BRAF/RAF1/ARAF activates MAP2K1 by phosphorylation.
  MAP2K1 activates MAPK1/MAPK3 and MAPK8/MAPK9/MAPK10 by phosphorylation.
  RALGDS activates RALA/RALB/129535089 [RALB].
  RALA/RALB/129535089 [RALB] activates RALBP1 and PLD2/PLD1.
  PLD2/PLD1 activates Phosphatidate.
  RALBP1 inhibits RAC1 group (RAC1, CDC42, RAC2, RAC3, 129539810 [RAC1], 129554914 [RAC1]).
  Phosphatidylinositol-3,4,5-trisphosphate activates PIK3CB group, ARHGEF6 and AKT2/AKT1/AKT3.
  ARHGEF6 activates RAC2 group (RAC1, RAC2, RAC3, 129539810 [RAC1], 129554914 [RAC1]).
  RAC2 group activates NFKB1/RELA.
  AKT2/AKT1/AKT3 activates CHUK/IKBKB/IKBKG by phosphorylation.
  AKT2/AKT1/AKT3 inhibits BAD and CASP9 by phosphorylation.
  BAD inhibits BCL2L1/129538419 [BCL2L1].
  CHUK/IKBKB/IKBKG activates NFKB1/RELA.
  TGFA activates EGFR.
  EGFR binds ERBB2.
  EGF activates EGFR.
  The complex of ERBB2 + EGFR activates JAK1.
  The complex of ERBB2 + EGFR acts indirectly on PIK3CB group.
  PIK3CB group activates Phosphatidylinositol-3,4,5-trisphosphate.
  AKT2/AKT1/AKT3 activates BCL2L1/129538419 [BCL2L1].
  AKT2/AKT1/AKT3 acts indirectly on NFKB1/RELA.
  AKT2/AKT1/AKT3 activates MTOR by phosphorylation.
  MTOR activates RPS6KB1/RPS6KB2.
  NFKB1/RELA induces expression of VEGFA.
  JAK1 activates STAT3/129549901 [STAT3] and STAT1 by phosphorylation.
  STAT1 induces expression of VEGFA.
  STAT3/129549901 [STAT3] induces expression of VEGFA.
  129557536 [CDKN2A] dissociates from CDK4/CDK6 (missing interaction).
  CDK4/CDK6 binds CCND1.
  TP53 has lost its interaction with CDKN1A, GADD45A/GADD45B, BAX, BAK1, DDB2 and POLK.
  The complex of CDK4/CDK6 + CCND1 phosphorylates RB1.
  RB1 dissociates from E2F1 group (E2F1, E2F2, E2F3, 129559972 [transcription factor E2F3]).
  TGFB1/TGFB2/TGFB3 activates the complex of TGFBR1 + TGFBR2.
  The complex of TGFBR1 + TGFBR2 activates SMAD2/SMAD3 by phosphorylation.
  SMAD2/SMAD3 binds SMAD4.
  TGFBR1 binds TGFBR2.
  BRCA2 binds RAD51.

[Genes]
  PIK3CB (129547146): phosphatidylinositol 4,5-bisphosphate 3-kinase catalytic subunit beta isoform isoform X1 [K00922; EC 2.7.1.153]
  PIK3CD (129551508): phosphatidylinositol 4,5-bisphosphate 3-kinase catalytic subunit delta isoform isoform X1 [K00922; EC 2.7.1.153]
  PLD2 (129542392): phospholipase D2 isoform X1 [K01115; EC 3.1.4.4]
  PLD1 (129551706): phospholipase D1 [K01115; EC 3.1.4.4]
  CDK4 (129536501): cyclin-dependent kinase 4 [K02089; EC 2.7.11.22]
  CDK6 (129552220): cyclin-dependent kinase 6 [K02091; EC 2.7.11.22]
  BAD (129548816): bcl2-associated agonist of cell death [K02158]
  BAX (129546572): apoptosis regulator BAX isoform X1 [K02159]
  NFKB1 (129562101): nuclear factor NF-kappa-B p105 subunit isoform X1 [K02580]
  PIK3R3 (129540801): phosphatidylinositol 3-kinase regulatory subunit gamma isoform X1 [K02649]
  PIK3R1 (129553207): phosphatidylinositol 3-kinase regulatory subunit alpha [K02649]
  PIK3R2 (129559156): phosphatidylinositol 3-kinase regulatory subunit beta [K02649]
  POLK (129562835): DNA polymerase kappa isoform X1 [K03511; EC 2.7.7.7]
  EGF (129561712): LOW QUALITY PROTEIN: pro-epidermal growth factor [K04357]
  EGFR (129548207): epidermal growth factor receptor isoform X1 [K04361; EC 2.7.10.1]
  BRAF (129552712): serine/threonine-protein kinase B-raf isoform X1 [K04365; EC 2.7.11.1]
  RAF1 (129547721): RAF proto-oncogene serine/threonine-protein kinase isoform X1 [K04366; EC 2.7.11.1]
  MAP2K1 (129562372): dual specificity mitogen-activated protein kinase kinase 1 isoform X1 [K04368; EC 2.7.12.2]
  MAPK1 (129542485): mitogen-activated protein kinase 1 [K04371; EC 2.7.11.24]
  MAPK3 (129545501): mitogen-activated protein kinase 3 [K04371; EC 2.7.11.24]
  TGFBR2 (129548192): TGF-beta receptor type-2 isoform X1 [K04388; EC 2.7.11.30]
  129539810: ras-related C3 botulinum toxin substrate 1-like [K04392]
  RAC1 (129545763): ras-related C3 botulinum toxin substrate 1 isoform X1 [K04392]
  129554914: ras-related C3 botulinum toxin substrate 1-like [K04392]
  CDC42 (129544365): cell division control protein 42 homolog [K04393]
  CASP9 (129551377): caspase-9 [K04399; EC 3.4.22.62]
  GADD45A (129541549): growth arrest and DNA damage-inducible protein GADD45 alpha [K04402]
  GADD45B (129558359): growth arrest and DNA damage-inducible protein GADD45 beta [K04402]
  MAPK8 (129555633): mitogen-activated protein kinase 8 isoform X1 [K04440; EC 2.7.11.24]
  MAPK9 (129559467): mitogen-activated protein kinase 9 isoform X1 [K04440; EC 2.7.11.24]
  MAPK10 (129561625): mitogen-activated protein kinase 10 [K04440; EC 2.7.11.24]
  TP53 (129543141): cellular tumor antigen p53 [K04451]
  AKT2 (129546814): RAC-beta serine/threonine-protein kinase [K04456; EC 2.7.11.1]
  AKT1 (129550706): RAC-alpha serine/threonine-protein kinase [K04456; EC 2.7.11.1]
  AKT3 (129551602): RAC-gamma serine/threonine-protein kinase isoform X1 [K04456; EC 2.7.11.1]
  CHUK (129555451): inhibitor of nuclear factor kappa-B kinase subunit alpha isoform X1 [K04467; EC 2.7.11.10]
  RAD51 (129562781): DNA repair protein RAD51 homolog 1 [K04482]
  SMAD2 (129549831): mothers against decapentaplegic homolog 2 isoform X1 [K04500]
  SMAD4 (129549854): mothers against decapentaplegic homolog 4 [K04501]
  CCND1 (129548664): G1/S-specific cyclin-D1 [K04503]
  129538419: Bcl-2-like 1 (apoptosis regulator Bcl-X) [K04570]
  BCL2L1 (129562040): bcl-2-like protein 1 [K04570]
  TGFBR1 (129556858): TGF-beta receptor type-1 isoform X1 [K04674; EC 2.7.11.30]
  RPS6KB1 (129539357): ribosomal protein S6 kinase beta-1 isoform X1 [K04688; EC 2.7.11.1]
  RPS6KB2 (129548695): ribosomal protein S6 kinase beta-2 [K04688; EC 2.7.11.1]
  STAT3 (129544425): signal transducer and activator of transcription 3 [K04692]
  129549901: signal transducer and activator of transcription 3-like [K04692]
  RELA (129548767): transcription factor p65 [K04735]
  ERBB2 (129544356): receptor tyrosine-protein kinase erbB-2 [K05083; EC 2.7.10.1]
  VEGFA (129543220): vascular endothelial growth factor A [K05448]
  ARHGEF6 (129564210): rho guanine nucleotide exchange factor 6 isoform X1 [K05729]
  RB1 (129556262): retinoblastoma-associated protein [K06618]
  E2F3 (129543202): transcription factor E2F3 isoform X1 [K06620]
  129559972: LOW QUALITY PROTEIN: transcription factor E2F3-like [K06620]
  129557536: cyclin-dependent kinase inhibitor 2A [K06621]
  CDKN1A (129543530): cyclin-dependent kinase inhibitor 1 [K06625]
  MTOR (129551531): serine/threonine-protein kinase mTOR isoform X1 [K07203; EC 2.7.11.1]
  IKBKB (129549430): inhibitor of nuclear factor kappa-B kinase subunit beta [K07209; EC 2.7.11.10]
  IKBKG (129564146): NF-kappa-B essential modulator isoform X1 [K07210]
  KRAS (129537164): GTPase KRas isoform X1 [K07827]
  RALA (129552583): ras-related protein Ral-A [K07834]
  129535089: ras-related protein Ral-B-like [K07835]
  RALB (129537511): ras-related protein Ral-B isoform X1 [K07835]
  RAC2 (129536787): ras-related C3 botulinum toxin substrate 2 [K07860]
  RAC3 (129544591): ras-related C3 botulinum toxin substrate 3 [K07861]
  RALGDS (129539155): ral guanine nucleotide dissociation stimulator isoform X1 [K08732]
  RALBP1 (129549783): ralA-binding protein 1 [K08773]
  TGFA (129539010): protransforming growth factor alpha isoform X1 [K08774]
  BRCA2 (129556342): breast cancer type 2 susceptibility protein [K08775]
  ARAF (129564326): serine/threonine-protein kinase A-Raf isoform X1 [K08845; EC 2.7.11.1]
  E2F2 (129538357): transcription factor E2F2 isoform X1 [K09389]
  DDB2 (129554816): DNA damage-binding protein 2 isoform X1 [K10140]
  JAK1 (129541821): tyrosine-protein kinase JAK1 [K11217; EC 2.7.10.2]
  STAT1 (129537915): signal transducer and activator of transcription 1-alpha/beta [K11220]
  TGFB1 (129546785): transforming growth factor beta-1 proprotein isoform X1 [K13375]
  TGFB2 (129551685): transforming growth factor beta-2 proprotein isoform X1 [K13376]
  TGFB3 (129562431): transforming growth factor beta-3 proprotein [K13377]
  BAK1 (129543626): bcl-2 homologous antagonist/killer isoform X1 [K14021]
  E2F1 (129562499): transcription factor E2F1 [K17454]
  SMAD3 (129562707): mothers against decapentaplegic homolog 3 isoform X1 [K23605]

The pathway described above: Pancreatic cancer - Moschus berezovskii (Chinese forest musk deer)
KEGG pathway mbez05212
Class: Human Diseases > Cancer: specific types
